Organism: Tarenaya hassleriana
Source: MapMan bin assignment (PLAZA 5.0)

Nuclease (2):
THA.LOC104798349, THA.LOC104814458

Exoribonuclease (4):
THA.LOC104808440, THA.LOC104809408, THA.LOC104811387, THA.LOC104813193

MapMan bin: RNA processing > RNA surveillance > non-canonical RNA decapping and decay
Identifier: 16.4.3
Parent bin: RNA processing > RNA surveillance
Child terms with annotated genes: RNA processing > RNA surveillance > non-canonical RNA decapping and decay > decapping nuclease (DXO1) (2); RNA processing > RNA surveillance > non-canonical RNA decapping and decay > exoribonuclease (RAT1/XRN2) (4)
